# vasopressin signaling pathway via receptor type 1

Organism: Canis lupus familiaris
Source: Rat Genome Database Pathway Ontology annotations
Evidence codes: ISO sequence orthology

Vasopressin signaling via receptor type 1 couples to Gq alpha subunit leading to stimulation of phospholipase C beta, subsequent generation of second messengers and increase in intracellular calcium resulting in vasoconstriction.

Genes annotated directly (5):
- AVP (arginine vasopressin): ISO PMID:14624682
- GNAQ (G protein subunit alpha q): ISO PMID:14624682
- AVPR1B (arginine vasopressin receptor 1B): ISO PMID:14624682
- AVPR1A (arginine vasopressin receptor 1A): ISO PMID:14624682
- GNA11 (G protein subunit alpha 11): ISO PMID:14624682

Identifier: PW:0000712
Parent terms: is a vasopressin signaling pathway
